Biotin biosynthesis in Wallemia ichthyophaga EXF-994

Class: Cofactor biosynthesis. Proteins placed by automatic annotation (unreviewed entries).

Other members. Genes: J056_000827 (R9ADM6), J056_000826 (R9ADQ6)
